AMP biosynthesis via de novo pathway in Streptococcus pneumoniae D39

Class: Purine metabolism. Proteins placed by automatic annotation (unreviewed entries).

Sub-pathway: AMP from IMP
Step 2 of 2: adenylosuccinate lyase (EC 4.3.2.2). Genes: purB (SPD_0062, A0A0H2ZQC4)
  (2S)-2-[5-amino-1-(5-phospho-beta-D-ribosyl)imidazole-4-carboxamido]succinate = 5-amino-1-(5-phospho-beta-D-ribosyl)imidazole-4-carboxamide + fumarate [RHEA:23920]
  N(6)-(1,2-dicarboxyethyl)-AMP = fumarate + AMP [RHEA:16853]
